A KEGG organism pathway
Organism: Klebsiella variicola DSM 15968 (Prokaryotes > Bacteria > Enterobacteria > Klebsiella)
Derived from the reference map by orthology, which does not show that the pathway is active here.

[Reaction sequence 1]
Step 1: L-Glutamate => N-Acetyl-L-glutamate. Acetyl-CoA + L-Glutamate <=> CoA + N-Acetyl-L-glutamate (R00259, EC 2.3.1.1). Catalysed by amino-acid N-acetyltransferase: SP68_10255.
Step 2: N-Acetyl-L-glutamate => N-Acetyl-L-glutamate 5-phosphate. ATP + N-Acetyl-L-glutamate <=> ADP + N-Acetyl-L-glutamate 5-phosphate (R02649, EC 2.7.2.8). Catalysed by acetylglutamate kinase: SP68_15365.
Step 3: N-Acetyl-L-glutamate 5-phosphate => N-Acetyl-L-glutamate 5-semialdehyde. N-Acetyl-L-glutamate 5-semialdehyde + Orthophosphate + NADP+ <=> N-Acetyl-L-glutamate 5-phosphate + NADPH + H+ (R03443, EC 1.2.1.38). Catalysed by N-acetyl-gamma-glutamyl-phosphate reductase: SP68_15360.
Step 4: N-Acetyl-L-glutamate 5-semialdehyde => N-Acetylornithine. N-Acetylornithine + 2-Oxoglutarate <=> N-Acetyl-L-glutamate 5-semialdehyde + L-Glutamate (R02283, EC 2.6.1.11). Catalysed by acetylornithine/N-succinyldiaminopimelate aminotransferase: SP68_12875.
Step 5: N-Acetylornithine => L-Ornithine. N-Acetylornithine + H2O <=> Acetate + L-Ornithine (R00669, EC 3.5.1.16). Catalysed by acetylornithine deacetylase: SP68_00685, SP68_15355.

[Reaction sequence 2]
Step 1: Carbamoyl phosphate + L-Ornithine => L-Citrulline. Carbamoyl phosphate + L-Ornithine <=> Orthophosphate + L-Citrulline (R01398, EC 2.1.3.3). Catalysed by ornithine carbamoyltransferase: SP68_17385.
Step 2: L-Citrulline + L-Aspartate => N-(L-Arginino)succinate. ATP + L-Citrulline + L-Aspartate <=> AMP + Diphosphate + N-(L-Arginino)succinate (R01954, EC 6.3.4.5). Catalysed by argininosuccinate synthase: SP68_12055.
Step 3: N-(L-Arginino)succinate => L-Arginine + Fumarate. N-(L-Arginino)succinate <=> Fumarate + L-Arginine (R01086, EC 4.3.2.1). Catalysed by argininosuccinate lyase: SP68_15370.

[Reaction sequence 3 (genes listed for only part of it)]
Step 1: Ammonia => L-Glutamine. ATP + L-Glutamate + Ammonia <=> ADP + Orthophosphate + L-Glutamine (R00253, EC 6.3.1.2). Catalysed by glutamine synthetase: SP68_15000.
Step 2: L-Glutamine => Carbamoyl phosphate. 2 ATP + L-Glutamine + HCO3- + H2O <=> 2 ADP + Orthophosphate + L-Glutamate + Carbamoyl phosphate (R00575, EC 6.3.5.5). Catalysed by carbamoyl-phosphate synthase large subunit: SP68_18640; carbamoyl-phosphate synthase small subunit: SP68_18635.
Step 3: Carbamoyl phosphate => L-Citrulline. Reaction R01398 (SP68_17385), as in step 1 of reaction sequence 2.
Step 4: L-Citrulline => N-(L-Arginino)succinate. Reaction R01954 (SP68_12055), as in step 2 of reaction sequence 2.
Step 5: N-(L-Arginino)succinate => L-Arginine. Reaction R01086 (SP68_15370), as in step 3 of reaction sequence 2.
Step 6: L-Arginine => CO2 + Ammonia. Reaction R13308. No gene is listed for this step.

[Further reactions]
* N-Acetyl-L-citrulline => L-Citrulline. N-Acetyl-L-citrulline + H2O <=> Acetate + L-Citrulline (R09107, EC 3.5.1.16). Catalysed by acetylornithine deacetylase: SP68_00685, SP68_15355.
* L-Arginine => L-Ornithine + Urea. L-Arginine + H2O <=> L-Ornithine + Urea (R00551, EC 3.5.3.1). Catalysed by arginase: SP68_23815.
* L-Glutamate <=> Ammonia. L-Glutamate + NAD+ + H2O <=> 2-Oxoglutarate + Ammonia + NADH + H+ (R00243, EC 1.4.1.3). Catalysed by glutamate dehydrogenase (NAD(P)+): SP68_00865.
* L-Glutamate <=> Ammonia. L-Glutamate + NADP+ + H2O <=> 2-Oxoglutarate + Ammonia + NADPH + H+ (R00248, EC 1.4.1.3, 1.4.1.4). Catalysed by glutamate dehydrogenase (NAD(P)+): SP68_00865; glutamate dehydrogenase (NADP+): SP68_25070.
* L-Glutamine => Ammonia. L-Glutamine + H2O <=> L-Glutamate + Ammonia (R00256, EC 3.5.1.2, 6.3.5.5). Catalysed by glutaminase: SP68_01670; carbamoyl-phosphate synthase large subunit: SP68_18640; carbamoyl-phosphate synthase small subunit: SP68_18635.
* Urea <=> Urea-1-carboxylate. ATP + Urea + HCO3- <=> ADP + Orthophosphate + Urea-1-carboxylate (R00774, EC 6.3.4.6). Catalysed by urea/guanidine carboxylase: SP68_02220.
* Urea-1-carboxylate => CO2. Urea-1-carboxylate + H2O <=> 2 CO2 + 2 Ammonia (R00005, EC 3.5.1.54). Catalysed by allophanate hydrolase: SP68_02215.
* Urea => Ammonia + HCO3-. Urea + 2 H2O <=> HCO3- + 2 Ammonia (R13420, EC 3.5.1.5). Catalysed by urease subunit alpha: SP68_11395; urease subunit beta: SP68_11390; urease subunit gamma: SP68_11385.
* 2-Oxoglutarate => L-Glutamate. L-Alanine + 2-Oxoglutarate <=> Pyruvate + L-Glutamate (R00258, EC 2.6.1.2). Catalysed by alanine-synthesizing transaminase: SP68_07455.
* 2-Oxoglutarate => L-Glutamate. L-Aspartate + 2-Oxoglutarate <=> Oxaloacetate + L-Glutamate (R00355, EC 2.6.1.1). Catalysed by aspartate aminotransferase: SP68_05895, SP68_24785; aspartate aminotransferase: SP68_23340.

This pathway is Arginine biosynthesis - Klebsiella variicola DSM 15968.
KEGG pathway kvq00220
Class: Metabolism > Amino acid metabolism

[Modules complete in this genome]
* Ornithine biosynthesis, glutamate => ornithine (M00028)
* Arginine biosynthesis, ornithine => arginine (M00844)
